Glutathione metabolism in Actinomadura darangshiensis

Class: Sulfur metabolism. Proteins placed by automatic annotation (unreviewed entries).

Member: glutathione gamma-glutamate hydrolase (EC 3.4.19.13); gamma-glutamyltransferase (EC 2.3.2.2). Genes: ggt (E1293_22600, A0A4R5B8N5)
  an S-substituted glutathione + H2O = an S-substituted L-cysteinylglycine + L-glutamate [RHEA:59468]
  an N-terminal (5-L-glutamyl)-[peptide] + an alpha-amino acid = 5-L-glutamyl amino acid + an N-terminal L-alpha-aminoacyl-[peptide] [RHEA:23904]
  glutathione + H2O = L-cysteinylglycine + L-glutamate [RHEA:28807]
